A KEGG organism pathway
Organism: Pseudobdellovibrio exovorus (Prokaryotes > Bacteria > Bdellovibrionota > Pseudobdellovibrio)
Projected from a reference pathway through KEGG orthologs, so not all of it need apply to this organism.
Only part of this genome's gene assignments is listed here.

Reactions
  Thiamin diphosphate => Thiamin triphosphate. Thiamin diphosphate + ADP <=> Thiamin triphosphate + AMP (R11319, EC 2.7.4.3). Catalysed by adenylate kinase: A11Q_1891.
  [Enzyme]-cysteine + L-Cysteine => [Enzyme]-S-sulfanylcysteine. [Enzyme]-cysteine + L-Cysteine <=> [Enzyme]-S-sulfanylcysteine + L-Alanine (R07460, EC 2.8.1.7). Catalysed by cysteine desulfurase: A11Q_1365.

The pathway described above: Thiamine metabolism - Pseudobdellovibrio exovorus
KEGG pathway bex00730
Class: Metabolism > Metabolism of cofactors and vitamins
